Aminoacyl-tRNA biosynthesis - Raoultibacter timonensis
KEGG pathway rts00970
Organism: Raoultibacter timonensis (Prokaryotes > Bacteria > Actinomycetota > Raoultibacter)
Projected from a reference pathway through KEGG orthologs, so not all of it need apply to this organism.
Class: Genetic Information Processing > Translation

Reactions:
  L-Tyrosine => L-Tyrosyl-tRNA(Tyr). ATP + L-Tyrosine + tRNA(Tyr) <=> AMP + Diphosphate + L-Tyrosyl-tRNA(Tyr) (R02918, EC 6.1.1.1). Catalysed by tyrosyl-tRNA synthetase: tyrS (CE91St31_25180).
  L-Alanine => L-Alanyl-tRNA. ATP + L-Alanine + tRNA(Ala) <=> AMP + Diphosphate + L-Alanyl-tRNA (R03038, EC 6.1.1.7). Catalysed by alanyl-tRNA synthetase: alaS (CE91St31_27240).
  L-Arginine => L-Arginyl-tRNA(Arg). ATP + L-Arginine + tRNA(Arg) <=> AMP + Diphosphate + L-Arginyl-tRNA(Arg) (R03646, EC 6.1.1.19). Catalysed by arginyl-tRNA synthetase: argS (CE91St31_19380).
  L-Asparaginyl-tRNA(Asn) => L-Aspartyl-tRNA(Asn). L-Asparaginyl-tRNA(Asn) + L-Glutamate + Orthophosphate + ADP <=> L-Aspartyl-tRNA(Asn) + L-Glutamine + ATP + H2O (R04212, EC 6.3.5.6). Catalysed by aspartyl-tRNA(Asn)/glutamyl-tRNA(Gln) amidotransferase subunit A: gatA (CE91St31_11880); aspartyl-tRNA(Asn)/glutamyl-tRNA(Gln) amidotransferase subunit B: gatB (CE91St31_11890); aspartyl-tRNA(Asn)/glutamyl-tRNA(Gln) amidotransferase subunit C: gatC (CE91St31_11870).
  L-Cysteine => L-Cysteinyl-tRNA(Cys). ATP + L-Cysteine + tRNA(Cys) <=> AMP + Diphosphate + L-Cysteinyl-tRNA(Cys) (R03650, EC 6.1.1.16). Catalysed by cysteinyl-tRNA synthetase: cysS (CE91St31_09680).
  Glutaminyl-tRNA => L-Glutamyl-tRNA(Gln). Glutaminyl-tRNA + L-Glutamate + Orthophosphate + ADP <=> L-Glutamyl-tRNA(Gln) + L-Glutamine + ATP + H2O (R03905, EC 6.3.5.7). Catalysed by aspartyl-tRNA(Asn)/glutamyl-tRNA(Gln) amidotransferase subunit A: gatA; aspartyl-tRNA(Asn)/glutamyl-tRNA(Gln) amidotransferase subunit B: gatB; aspartyl-tRNA(Asn)/glutamyl-tRNA(Gln) amidotransferase subunit C: gatC.
  Glycine => Glycyl-tRNA(Gly). ATP + Glycine + tRNA(Gly) <=> AMP + Diphosphate + Glycyl-tRNA(Gly) (R03654, EC 6.1.1.14). Catalysed by glycyl-tRNA synthetase alpha chain: glyQ (CE91St31_15890); glycyl-tRNA synthetase beta chain: glyS (CE91St31_15900).
  L-Histidine => L-Histidyl-tRNA(His). ATP + L-Histidine + tRNA(His) <=> AMP + Diphosphate + L-Histidyl-tRNA(His) (R03655, EC 6.1.1.21). Catalysed by histidyl-tRNA synthetase: hisS (CE91St31_08280).
  L-Isoleucine => L-Isoleucyl-tRNA(Ile). ATP + L-Isoleucine + tRNA(Ile) <=> AMP + Diphosphate + L-Isoleucyl-tRNA(Ile) (R03656, EC 6.1.1.5). Catalysed by isoleucyl-tRNA synthetase: ileS (CE91St31_16580).
  L-Leucine => L-Leucyl-tRNA. ATP + L-Leucine + tRNA(Leu) <=> AMP + Diphosphate + L-Leucyl-tRNA (R03657, EC 6.1.1.4). Catalysed by leucyl-tRNA synthetase: leuS (CE91St31_28710).
  L-Lysine => L-Lysyl-tRNA. ATP + L-Lysine + tRNA(Lys) <=> AMP + Diphosphate + L-Lysyl-tRNA (R03658, EC 6.1.1.6). Catalysed by lysyl-tRNA synthetase, class II: lysS (CE91St31_09630).
  L-Methionine => L-Methionyl-tRNA. ATP + L-Methionine + tRNA(Met) <=> AMP + Diphosphate + L-Methionyl-tRNA (R03659, EC 6.1.1.10). Catalysed by methionyl-tRNA synthetase: CE91St31_12030, metG (CE91St31_27810).
  L-Methionyl-tRNA + 10-Formyltetrahydrofolate <=> Tetrahydrofolate + N-Formylmethionyl-tRNA (R03940, EC 2.1.2.9). Catalysed by methionyl-tRNA formyltransferase: fmt (CE91St31_18160).
  L-Phenylalanine => L-Phenylalanyl-tRNA(Phe). ATP + L-Phenylalanine + tRNA(Phe) <=> AMP + Diphosphate + L-Phenylalanyl-tRNA(Phe) (R03660, EC 6.1.1.20). Catalysed by phenylalanyl-tRNA synthetase alpha chain: pheS (CE91St31_25600); phenylalanyl-tRNA synthetase beta chain: pheT (CE91St31_25590).
  L-Proline => L-Prolyl-tRNA(Pro). ATP + L-Proline + tRNA(Pro) <=> AMP + Diphosphate + L-Prolyl-tRNA(Pro) (R03661, EC 6.1.1.15). Catalysed by prolyl-tRNA synthetase: CE91St31_08680.
  L-Serine => L-Seryl-tRNA(Ser). ATP + L-Serine + tRNA(Ser) <=> AMP + Diphosphate + L-Seryl-tRNA(Ser) (R03662, EC 6.1.1.11). Catalysed by seryl-tRNA synthetase: serS (CE91St31_04780).
  L-Threonine => L-Threonyl-tRNA(Thr). ATP + L-Threonine + tRNA(Thr) <=> AMP + Diphosphate + L-Threonyl-tRNA(Thr) (R03663, EC 6.1.1.3). Catalysed by threonyl-tRNA synthetase: thrS (CE91St31_19080).
  L-Tryptophan => L-Tryptophanyl-tRNA(Trp). ATP + L-Tryptophan + tRNA(Trp) <=> AMP + Diphosphate + L-Tryptophanyl-tRNA(Trp) (R03664, EC 6.1.1.2). Catalysed by tryptophanyl-tRNA synthetase: trpS (CE91St31_15050).
  L-Valine => L-Valyl-tRNA(Val). ATP + L-Valine + tRNA(Val) <=> AMP + Diphosphate + L-Valyl-tRNA(Val) (R03665, EC 6.1.1.9). Catalysed by valyl-tRNA synthetase: CE91St31_19100.
  L-Aspartate => L-Aspartyl-tRNA(Asp). tRNA(Asp) + L-Aspartate + ATP <=> L-Aspartyl-tRNA(Asp) + Diphosphate + AMP (R05577, EC 6.1.1.12). Catalysed by aspartyl-tRNA synthetase: aspS (CE91St31_08330).
  L-Glutamate => L-Glutamyl-tRNA(Glu). tRNA(Glu) + L-Glutamate + ATP <=> L-Glutamyl-tRNA(Glu) + Diphosphate + AMP (R05578, EC 6.1.1.17). Catalysed by glutamyl-tRNA synthetase: gltX (CE91St31_14300).
  L-Serine => L-Seryl-tRNA(Sec). ATP + L-Serine + tRNA(Sec) <=> AMP + Diphosphate + L-Seryl-tRNA(Sec) (R08218, EC 6.1.1.11). Catalysed by seryl-tRNA synthetase: serS.

Other genes on the map:
  CE91St31_t00140: tRNA-Ala [K14218]
  CE91St31_t00410: tRNA-Ala [K14218]
  CE91St31_t00470: tRNA-Ala [K14218]
  CE91St31_t00030: tRNA-Arg [K14219]
  CE91St31_t00060: tRNA-Arg [K14219]
  CE91St31_t00180: tRNA-Arg [K14219]
  CE91St31_t00310: tRNA-Arg [K14219]
  CE91St31_t00220: tRNA-Asn [K14220]
  CE91St31_t00190: tRNA-Asp [K14221]
  CE91St31_t00240: tRNA-Cys [K14222]
  CE91St31_t00110: tRNA-Gln [K14223]
  CE91St31_t00340: tRNA-Gln [K14223]
  CE91St31_t00170: tRNA-Glu [K14224]
  CE91St31_t00350: tRNA-Glu [K14224]
  CE91St31_t00010: tRNA-Gly [K14225]
  CE91St31_t00250: tRNA-Gly [K14225]
  CE91St31_t00320: tRNA-Gly [K14225]
  CE91St31_t00300: tRNA-His [K14226]
  CE91St31_t00480: tRNA-Ile [K14227]
  CE91St31_t00070: tRNA-Leu [K14228]
  CE91St31_t00080: tRNA-Leu [K14228]
  CE91St31_t00120: tRNA-Leu [K14228]
  CE91St31_t00230: tRNA-Leu [K14228]
  CE91St31_t00280: tRNA-Leu [K14228]
  CE91St31_t00100: tRNA-Lys [K14229]
  CE91St31_t00290: tRNA-Lys [K14229]
  CE91St31_t00210: tRNA-Met [K14230]
  CE91St31_t00370: tRNA-Met [K14230]
  CE91St31_t00430: tRNA-Met [K14230]
  CE91St31_t00440: tRNA-Phe [K14231]
  CE91St31_t00130: tRNA-Pro [K14232]
  CE91St31_t00270: tRNA-Pro [K14232]
  CE91St31_t00330: tRNA-Pro [K14232]
  CE91St31_t00040: tRNA-Ser [K14233]
  CE91St31_t00050: tRNA-Ser [K14233]
  CE91St31_t00450: tRNA-Ser [K14233]
  CE91St31_t00460: tRNA-Ser [K14233]
  CE91St31_t00090: tRNA-Thr [K14234]
  CE91St31_t00150: tRNA-Thr [K14234]
  CE91St31_t00160: tRNA-Thr [K14234]
  CE91St31_t00380: tRNA-Thr [K14234]
  CE91St31_t00360: tRNA-Trp [K14235]
  CE91St31_t00390: tRNA-Tyr [K14236]
  CE91St31_t00200: tRNA-Val [K14237]
  CE91St31_t00260: tRNA-Val [K14237]
  CE91St31_t00420: tRNA-Val [K14237]
